MapMan bin: Carbohydrate metabolism > nucleotide sugar biosynthesis > UDP-N-acetylglucosamine biosynthesis > salvage biosynthesis
Species: Oryza sativa ssp. japonica
Database: MapMan bin assignment (PLAZA 5.0)
Identifier: 3.13.9.2
Parent bin: Carbohydrate metabolism > nucleotide sugar biosynthesis > UDP-N-acetylglucosamine biosynthesis
Child terms with annotated genes: Carbohydrate metabolism > nucleotide sugar biosynthesis > UDP-N-acetylglucosamine biosynthesis > salvage biosynthesis > N-acetylglucosamine kinase (2)

Carbohydrate metabolism > nucleotide sugar biosynthesis > UDP-N-acetylglucosamine biosynthesis > salvage biosynthesis > N-acetylglucosamine kinase (2):
LOC4342397, LOC4346461
